Phytohormone action > abscisic acid > biosynthesis > neoxanthin cleavage protein
Zostera marina, MapMan bin assignment (PLAZA 5.0)

Identifier: 11.1.1.4
Parent bin: Phytohormone action > abscisic acid > biosynthesis

Genes assigned to this bin (3):
- Zosma01g07070
- Zosma01g20220
- Zosma04g22590
